# Protein homeostasis > ubiquitin-proteasome system > ubiquitin-fold protein conjugation > Cullin-based ubiquitylation complexes > CUL3-BTB E3 ubiquitin ligase complexes > BTB/POZ substrate adaptor activities > substrate adaptor (BPM)

Organism: Punica granatum
Source: MapMan bin assignment (PLAZA 5.0)

Genes assigned to this bin (4):
PGR119G2553, PGR119G0667, PGR142G3608, PGR142G1776

Identifier: 19.2.2.8.2.2.6
Parent bin: Protein homeostasis > ubiquitin-proteasome system > ubiquitin-fold protein conjugation > Cullin-based ubiquitylation complexes > CUL3-BTB E3 ubiquitin ligase complexes > BTB/POZ substrate adaptor activities
